Organism: Anopheles aquasalis. Proteins placed by automatic annotation (unreviewed entries).

Other members. Genes: T1DPG9

Pathway: dopamine biosynthesis (catecholamine biosynthesis) in Anopheles aquasalis.
